# KEGG_SPLICING_FACTOR_3A_SUBUNIT_3

Organism: Populus trichocarpa
Source: PlantGSEA

splicing factor 3A subunit 3

Genes (3):
Potri.012G012800, Potri.015G017200, Potri.T054400
